# GRMZM2G017470 targets (part 2 of 2)

Organism: Zea mays
Source: PlantRegMap
Method: promoter scan with the factor's binding motif, no further support

Genes with the motif in their promoter, continued:
GRMZM2G126594, GRMZM2G126601, GRMZM2G126642, GRMZM2G126656, GRMZM2G126664, GRMZM2G126917, GRMZM2G127035, GRMZM2G127297, GRMZM2G127361, GRMZM2G127431, GRMZM2G127457, GRMZM2G127841, GRMZM2G128056, GRMZM2G128078, GRMZM2G128212, GRMZM2G128228, GRMZM2G128426, GRMZM2G128444, GRMZM2G128504, GRMZM2G129031, GRMZM2G129196, GRMZM2G129208, GRMZM2G129209, GRMZM2G129597, GRMZM2G129700,
GRMZM2G129935, GRMZM2G130010, GRMZM2G130034, GRMZM2G130064, GRMZM2G130095, GRMZM2G130127, GRMZM2G130278, GRMZM2G130302, GRMZM2G130351, GRMZM2G130432, GRMZM2G130505, GRMZM2G130548, GRMZM2G130897, GRMZM2G131024, GRMZM2G131228, GRMZM2G131281, GRMZM2G131667, GRMZM2G131708, GRMZM2G131785, GRMZM2G132055, GRMZM2G132227, GRMZM2G132431, GRMZM2G132465, GRMZM2G132550, GRMZM2G132647,
GRMZM2G132811, GRMZM2G132866, GRMZM2G132903, GRMZM2G132991, GRMZM2G133016, GRMZM2G133082, GRMZM2G133121, GRMZM2G133129, GRMZM2G133226, GRMZM2G133430, GRMZM2G133613, GRMZM2G133746, GRMZM2G134042, GRMZM2G134045, GRMZM2G134062, GRMZM2G134130, GRMZM2G134182, GRMZM2G134183, GRMZM2G134230, GRMZM2G134550, GRMZM2G134703, GRMZM2G134930, GRMZM2G135095, GRMZM2G135256, GRMZM2G135374,
GRMZM2G135410, GRMZM2G135430, GRMZM2G135588, GRMZM2G135651, GRMZM2G135655, GRMZM2G135691, GRMZM2G135722, GRMZM2G135834, GRMZM2G135897, GRMZM2G136025, GRMZM2G136085, GRMZM2G136293, GRMZM2G136308, GRMZM2G136578, GRMZM2G136859, GRMZM2G136996, GRMZM2G137083, GRMZM2G137139, GRMZM2G137211, GRMZM2G137387, GRMZM2G137535, GRMZM2G137558, GRMZM2G137574, GRMZM2G138060, GRMZM2G138407,
GRMZM2G138505, GRMZM2G138676, GRMZM2G138693, GRMZM2G138987, GRMZM2G139372, GRMZM2G139517, GRMZM2G139522, GRMZM2G139670, GRMZM2G139683, GRMZM2G139695, GRMZM2G139710, GRMZM2G139712, GRMZM2G139840, GRMZM2G139872, GRMZM2G139903, GRMZM2G140082, GRMZM2G140231, GRMZM2G140317, GRMZM2G140427, GRMZM2G140614, GRMZM2G140633, GRMZM2G141216, GRMZM2G141332, GRMZM2G141432, GRMZM2G141499,
GRMZM2G141517, GRMZM2G141642, GRMZM2G141774, GRMZM2G141784, GRMZM2G141941, GRMZM2G142097, GRMZM2G142249, GRMZM2G142379, GRMZM2G142383, GRMZM2G142390, GRMZM2G142660, GRMZM2G143010, GRMZM2G143160, GRMZM2G143182, GRMZM2G143204, GRMZM2G143258, GRMZM2G143357, GRMZM2G143588, GRMZM2G143590, GRMZM2G143613, GRMZM2G143627, GRMZM2G143765, GRMZM2G143788, GRMZM2G144021, GRMZM2G144618,
GRMZM2G144635, GRMZM2G144668, GRMZM2G144960, GRMZM2G145063, GRMZM2G145258, GRMZM2G145262, GRMZM2G145466, GRMZM2G145480, GRMZM2G145583, GRMZM2G145595, GRMZM2G145718, GRMZM2G145721, GRMZM2G145775, GRMZM2G145968, GRMZM2G146267, GRMZM2G146378, GRMZM2G146553, GRMZM2G146786, GRMZM2G146878, GRMZM2G147268, GRMZM2G147335, GRMZM2G147560, GRMZM2G147623, GRMZM2G147709, GRMZM2G147787,
GRMZM2G147882, GRMZM2G148323, GRMZM2G148411, GRMZM2G148539, GRMZM2G148693, GRMZM2G148796, GRMZM2G148855, GRMZM2G148909, GRMZM2G148940, GRMZM2G149040, GRMZM2G149178, GRMZM2G149182, GRMZM2G149288, GRMZM2G149315, GRMZM2G149323, GRMZM2G149930, GRMZM2G149943, GRMZM2G150169, GRMZM2G150295, GRMZM2G150374, GRMZM2G150468, GRMZM2G150726, GRMZM2G150915, GRMZM2G151193, GRMZM2G151204,
GRMZM2G151205, GRMZM2G151332, GRMZM2G151616, GRMZM2G151649, GRMZM2G151651, GRMZM2G151905, GRMZM2G151955, GRMZM2G152051, GRMZM2G152123, GRMZM2G152249, GRMZM2G152279, GRMZM2G152415, GRMZM2G152496, GRMZM2G152526, GRMZM2G152561, GRMZM2G152688, GRMZM2G152703, GRMZM2G152732, GRMZM2G152862, GRMZM2G152888, GRMZM2G152925, GRMZM2G153096, GRMZM2G153350, GRMZM2G153456, GRMZM2G153476,
GRMZM2G153961, GRMZM2G154007, GRMZM2G154119, GRMZM2G154245, GRMZM2G154316, GRMZM2G154366, GRMZM2G154397, GRMZM2G154489, GRMZM2G154532, GRMZM2G154737, GRMZM2G154892, GRMZM2G154904, GRMZM2G155086, GRMZM2G155111, GRMZM2G155161, GRMZM2G155232, GRMZM2G155242, GRMZM2G155321, GRMZM2G155370, GRMZM2G155387, GRMZM2G155561, GRMZM2G155974, GRMZM2G155991, GRMZM2G156006, GRMZM2G156110,
GRMZM2G156121, GRMZM2G156206, GRMZM2G156333, GRMZM2G156459, GRMZM2G156620, GRMZM2G156729, GRMZM2G156765, GRMZM2G156983, GRMZM2G157316, GRMZM2G157384, GRMZM2G157589, GRMZM2G157758, GRMZM2G158021, GRMZM2G158093, GRMZM2G158130, GRMZM2G158300, GRMZM2G158452, GRMZM2G158489, GRMZM2G158609, GRMZM2G158662, GRMZM2G158717, GRMZM2G158918, GRMZM2G159094, GRMZM2G159166, GRMZM2G159169,
GRMZM2G159171, GRMZM2G159389, GRMZM2G159720, GRMZM2G159744, GRMZM2G159849, GRMZM2G159854, GRMZM2G159901, GRMZM2G159908, GRMZM2G159977, GRMZM2G160013, GRMZM2G160041, GRMZM2G160046, GRMZM2G160237, GRMZM2G160325, GRMZM2G160334, GRMZM2G160364, GRMZM2G160417, GRMZM2G160463, GRMZM2G160609, GRMZM2G160906, GRMZM2G161040, GRMZM2G161368, GRMZM2G161611, GRMZM2G161664, GRMZM2G161787,
GRMZM2G161902, GRMZM2G162184, GRMZM2G162251, GRMZM2G162316, GRMZM2G162336, GRMZM2G162544, GRMZM2G162616, GRMZM2G162670, GRMZM2G162675, GRMZM2G162677, GRMZM2G162764, GRMZM2G162859, GRMZM2G162972, GRMZM2G163136, GRMZM2G163396, GRMZM2G163550, GRMZM2G163572, GRMZM2G163709, GRMZM2G163713, GRMZM2G163724, GRMZM2G163749, GRMZM2G163826, GRMZM2G163841, GRMZM2G163848, GRMZM2G163939,
GRMZM2G164084, GRMZM2G164134, GRMZM2G164185, GRMZM2G164400, GRMZM2G164542, GRMZM2G164714, GRMZM2G164743, GRMZM2G164787, GRMZM2G164821, GRMZM2G164909, GRMZM2G165063, GRMZM2G165069, GRMZM2G165208, GRMZM2G165622, GRMZM2G165631, GRMZM2G165815, GRMZM2G165939, GRMZM2G166049, GRMZM2G166109, GRMZM2G166281, GRMZM2G166507, GRMZM2G166537, GRMZM2G166987, GRMZM2G167014, GRMZM2G167318,
GRMZM2G167637, GRMZM2G167860, GRMZM2G167868, GRMZM2G167892, GRMZM2G168087, GRMZM2G168240, GRMZM2G168252, GRMZM2G168371, GRMZM2G168378, GRMZM2G168890, GRMZM2G169263, GRMZM2G169405, GRMZM2G169449, GRMZM2G169539, GRMZM2G169648, GRMZM2G169690, GRMZM2G169694, GRMZM2G169788, GRMZM2G169848, GRMZM2G170299, GRMZM2G170400, GRMZM2G170577, GRMZM2G170689, GRMZM2G170760, GRMZM2G170805,
GRMZM2G170915, GRMZM2G170958, GRMZM2G171179, GRMZM2G171229, GRMZM2G171333, GRMZM2G171349, GRMZM2G171420, GRMZM2G171428, GRMZM2G171440, GRMZM2G171478, GRMZM2G171559, GRMZM2G171600, GRMZM2G171616, GRMZM2G171660, GRMZM2G171745, GRMZM2G171921, GRMZM2G171994, GRMZM2G172210, GRMZM2G172413, GRMZM2G172442, GRMZM2G172695, GRMZM2G172883, GRMZM2G173035, GRMZM2G173084, GRMZM2G173289,
GRMZM2G173404, GRMZM2G173732, GRMZM2G173742, GRMZM2G173770, GRMZM2G173805, GRMZM2G173967, GRMZM2G174114, GRMZM2G174149, GRMZM2G174236, GRMZM2G174343, GRMZM2G174739, GRMZM2G174741, GRMZM2G174860, GRMZM2G174888, GRMZM2G174906, GRMZM2G175164, GRMZM2G175406, GRMZM2G175574, GRMZM2G175930, GRMZM2G176060, GRMZM2G176129, GRMZM2G176182, GRMZM2G176209, GRMZM2G176307, GRMZM2G176570,
GRMZM2G176604, GRMZM2G176840, GRMZM2G176940, GRMZM2G176952, GRMZM2G177005, GRMZM2G177019, GRMZM2G177715, GRMZM2G178229, GRMZM2G178294, GRMZM2G178371, GRMZM2G178497, GRMZM2G178663, GRMZM2G179349, GRMZM2G179445, GRMZM2G179465, GRMZM2G179504, GRMZM2G179518, GRMZM2G179521, GRMZM2G179981, GRMZM2G180335, GRMZM2G180558, GRMZM2G180620, GRMZM2G180625, GRMZM2G180697, GRMZM2G180811,
GRMZM2G181158, GRMZM2G181258, GRMZM2G181422, GRMZM2G181453, GRMZM2G181551, GRMZM2G300375, GRMZM2G300692, GRMZM2G300944, GRMZM2G300969, GRMZM2G300995, GRMZM2G301089, GRMZM2G301098, GRMZM2G301172, GRMZM2G301271, GRMZM2G301405, GRMZM2G301823, GRMZM2G301848, GRMZM2G302233, GRMZM2G302245, GRMZM2G302405, GRMZM2G303010, GRMZM2G303118, GRMZM2G303752, GRMZM2G304235, GRMZM2G304617,
GRMZM2G305148, GRMZM2G305159, GRMZM2G305254, GRMZM2G305446, GRMZM2G305526, GRMZM2G305901, GRMZM2G306237, GRMZM2G306412, GRMZM2G306597, GRMZM2G306643, GRMZM2G306935, GRMZM2G307404, GRMZM2G307470, GRMZM2G307823, GRMZM2G308064, GRMZM2G308628, GRMZM2G308650, GRMZM2G308666, GRMZM2G308999, GRMZM2G309152, GRMZM2G309163, GRMZM2G309368, GRMZM2G309568, GRMZM2G309759, GRMZM2G310283,
GRMZM2G310465, GRMZM2G311011, GRMZM2G311811, GRMZM2G311919, GRMZM2G312061, GRMZM2G312146, GRMZM2G312501, GRMZM2G312738, GRMZM2G312839, GRMZM2G312944, GRMZM2G313707, GRMZM2G313761, GRMZM2G315072, GRMZM2G315431, GRMZM2G315509, GRMZM2G315786, GRMZM2G315862, GRMZM2G316113, GRMZM2G316534, GRMZM2G316775, GRMZM2G316781, GRMZM2G317098, GRMZM2G317330, GRMZM2G317450, GRMZM2G317652,
GRMZM2G317738, GRMZM2G317823, GRMZM2G318010, GRMZM2G318033, GRMZM2G318592, GRMZM2G319955, GRMZM2G322001, GRMZM2G322413, GRMZM2G322490, GRMZM2G322493, GRMZM2G322618, GRMZM2G322728, GRMZM2G323413, GRMZM2G323754, GRMZM2G323830, GRMZM2G324511, GRMZM2G324540, GRMZM2G325008, GRMZM2G325168, GRMZM2G325462, GRMZM2G325513, GRMZM2G325850, GRMZM2G326064, GRMZM2G326235, GRMZM2G326643,
GRMZM2G327051, GRMZM2G327189, GRMZM2G327907, GRMZM2G327999, GRMZM2G328224, GRMZM2G328309, GRMZM2G328500, GRMZM2G329144, GRMZM2G329454, GRMZM2G329757, GRMZM2G330229, GRMZM2G330526, GRMZM2G331811, GRMZM2G333142, GRMZM2G333798, GRMZM2G333833, GRMZM2G333916, GRMZM2G333923, GRMZM2G334041, GRMZM2G334457, GRMZM2G334857, GRMZM2G335815, GRMZM2G336583, GRMZM2G336745, GRMZM2G336789,
GRMZM2G336879, GRMZM2G337229, GRMZM2G337242, GRMZM2G337514, GRMZM2G337815, GRMZM2G338431, GRMZM2G338454, GRMZM2G338916, GRMZM2G339091, GRMZM2G339129, GRMZM2G339214, GRMZM2G339435, GRMZM2G339523, GRMZM2G339725, GRMZM2G339728, GRMZM2G339836, GRMZM2G340048, GRMZM2G340403, GRMZM2G340527, GRMZM2G341302, GRMZM2G341379, GRMZM2G341410, GRMZM2G341460, GRMZM2G341747, GRMZM2G342539,
GRMZM2G342628, GRMZM2G342807, GRMZM2G343351, GRMZM2G343442, GRMZM2G343519, GRMZM2G343543, GRMZM2G343741, GRMZM2G344256, GRMZM2G344339, GRMZM2G344476, GRMZM2G345687, GRMZM2G346133, GRMZM2G346346, GRMZM2G346693, GRMZM2G346750, GRMZM2G347322, GRMZM2G347488, GRMZM2G347721, GRMZM2G347978, GRMZM2G347995, GRMZM2G348509, GRMZM2G348563, GRMZM2G348675, GRMZM2G349185, GRMZM2G350001,
GRMZM2G350734, GRMZM2G351469, GRMZM2G351484, GRMZM2G351941, GRMZM2G352601, GRMZM2G352619, GRMZM2G353250, GRMZM2G353652, GRMZM2G353726, GRMZM2G354338, GRMZM2G354593, GRMZM2G354855, GRMZM2G354956, GRMZM2G355760, GRMZM2G356034, GRMZM2G356046, GRMZM2G356142, GRMZM2G356256, GRMZM2G356338, GRMZM2G356523, GRMZM2G356839, GRMZM2G357683, GRMZM2G358898, GRMZM2G359070, GRMZM2G359102,
GRMZM2G359234, GRMZM2G359331, GRMZM2G359521, GRMZM2G359746, GRMZM2G360081, GRMZM2G360352, GRMZM2G360389, GRMZM2G360579, GRMZM2G360615, GRMZM2G361391, GRMZM2G361917, GRMZM2G361986, GRMZM2G361993, GRMZM2G362726, GRMZM2G362778, GRMZM2G363169, GRMZM2G363319, GRMZM2G363520, GRMZM2G363535, GRMZM2G363805, GRMZM2G363813, GRMZM2G365736, GRMZM2G366681, GRMZM2G366802, GRMZM2G367330,
GRMZM2G367411, GRMZM2G368632, GRMZM2G369284, GRMZM2G371486, GRMZM2G372077, GRMZM2G374971, GRMZM2G375002, GRMZM2G375116, GRMZM2G375159, GRMZM2G376684, GRMZM2G377115, GRMZM2G378167, GRMZM2G379167, GRMZM2G379575, GRMZM2G380195, GRMZM2G380319, GRMZM2G381025, GRMZM2G381051, GRMZM2G381376, GRMZM2G382273, GRMZM2G382413, GRMZM2G382794, GRMZM2G382914, GRMZM2G383960, GRMZM2G384871,
GRMZM2G385338, GRMZM2G385622, GRMZM2G385641, GRMZM2G386362, GRMZM2G386582, GRMZM2G386584, GRMZM2G386597, GRMZM2G386817, GRMZM2G386944, GRMZM2G387127, GRMZM2G388148, GRMZM2G389362, GRMZM2G390475, GRMZM2G391908, GRMZM2G392076, GRMZM2G392101, GRMZM2G392106, GRMZM2G392798, GRMZM2G392971, GRMZM2G392975, GRMZM2G393072, GRMZM2G393349, GRMZM2G393515, GRMZM2G393988, GRMZM2G394007,
GRMZM2G395678, GRMZM2G395679, GRMZM2G395736, GRMZM2G397002, GRMZM2G397148, GRMZM2G397391, GRMZM2G398198, GRMZM2G398423, GRMZM2G398848, GRMZM2G398876, GRMZM2G399048, GRMZM2G399644, GRMZM2G399740, GRMZM2G399858, GRMZM2G400079, GRMZM2G400175, GRMZM2G401970, GRMZM2G402156, GRMZM2G402262, GRMZM2G402493, GRMZM2G402672, GRMZM2G402936, GRMZM2G403652, GRMZM2G403669, GRMZM2G403964,
GRMZM2G404702, GRMZM2G405170, GRMZM2G405584, GRMZM2G405804, GRMZM2G406108, GRMZM2G406165, GRMZM2G406457, GRMZM2G406588, GRMZM2G406600, GRMZM2G406651, GRMZM2G406715, GRMZM2G407249, GRMZM2G408012, GRMZM2G408598, GRMZM2G408963, GRMZM2G409627, GRMZM2G409771, GRMZM2G410085, GRMZM2G410782, GRMZM2G411079, GRMZM2G411289, GRMZM2G412423, GRMZM2G412598, GRMZM2G415062, GRMZM2G415359,
GRMZM2G415470, GRMZM2G416045, GRMZM2G416156, GRMZM2G416518, GRMZM2G416809, GRMZM2G416887, GRMZM2G417523, GRMZM2G417684, GRMZM2G417866, GRMZM2G418232, GRMZM2G419239, GRMZM2G419257, GRMZM2G419436, GRMZM2G419455, GRMZM2G419739, GRMZM2G419836, GRMZM2G419875, GRMZM2G420407, GRMZM2G420571, GRMZM2G420870, GRMZM2G421742, GRMZM2G421899, GRMZM2G422205, GRMZM2G423025, GRMZM2G423567,
GRMZM2G423636, GRMZM2G423833, GRMZM2G424651, GRMZM2G425398, GRMZM2G426229, GRMZM2G426486, GRMZM2G426688, GRMZM2G427438, GRMZM2G427486, GRMZM2G427807, GRMZM2G428859, GRMZM2G428964, GRMZM2G428987, GRMZM2G429000, GRMZM2G429035, GRMZM2G430646, GRMZM2G431156, GRMZM2G431306, GRMZM2G431309, GRMZM2G431885, GRMZM2G432390, GRMZM2G432560, GRMZM2G432662, GRMZM2G432738, GRMZM2G433333,
GRMZM2G433385, GRMZM2G434301, GRMZM2G434514, GRMZM2G434561, GRMZM2G435338, GRMZM2G436533, GRMZM2G436770, GRMZM2G438253, GRMZM2G438755, GRMZM2G439116, GRMZM2G439246, GRMZM2G439884, GRMZM2G440459, GRMZM2G440882, GRMZM2G441937, GRMZM2G443740, GRMZM2G444533, GRMZM2G445169, GRMZM2G446220, GRMZM2G446253, GRMZM2G446946, GRMZM2G448054, GRMZM2G448104, GRMZM2G448174, GRMZM2G449123,
GRMZM2G449160, GRMZM2G449257, GRMZM2G450376, GRMZM2G450939, GRMZM2G451300, GRMZM2G451374, GRMZM2G451605, GRMZM2G451756, GRMZM2G452523, GRMZM2G452910, GRMZM2G453251, GRMZM2G453488, GRMZM2G454039, GRMZM2G454085, GRMZM2G454797, GRMZM2G455889, GRMZM2G456471, GRMZM2G456960, GRMZM2G457339, GRMZM2G457630, GRMZM2G458200, GRMZM2G458266, GRMZM2G458441, GRMZM2G458581, GRMZM2G458728,
GRMZM2G459000, GRMZM2G459563, GRMZM2G459568, GRMZM2G459752, GRMZM2G459861, GRMZM2G460814, GRMZM2G460958, GRMZM2G461356, GRMZM2G461783, GRMZM2G462623, GRMZM2G462625, GRMZM2G462711, GRMZM2G462808, GRMZM2G462894, GRMZM2G463633, GRMZM2G464709, GRMZM2G464794, GRMZM2G466048, GRMZM2G466394, GRMZM2G466984, GRMZM2G467717, GRMZM2G468479, GRMZM2G469414, GRMZM2G469969, GRMZM2G470010,
GRMZM2G470442, GRMZM2G470454, GRMZM2G470862, GRMZM2G471051, GRMZM2G471089, GRMZM2G471779, GRMZM2G472023, GRMZM2G472060, GRMZM2G472087, GRMZM2G472654, GRMZM2G472696, GRMZM2G472780, GRMZM2G472852, GRMZM2G473182, GRMZM2G473511, GRMZM2G474407, GRMZM2G475289, GRMZM2G475437, GRMZM2G475952, GRMZM2G476009, GRMZM2G476555, GRMZM2G476914, GRMZM2G477019, GRMZM2G479746, GRMZM2G480451,
GRMZM2G481211, GRMZM2G481280, GRMZM2G481291, GRMZM2G481353, GRMZM2G483889, GRMZM2G484878, GRMZM2G485304, GRMZM2G486024, GRMZM2G492768, GRMZM2G493946, GRMZM2G495234, GRMZM2G500141, GRMZM2G502868, GRMZM2G503719, GRMZM2G504910, GRMZM2G506905, GRMZM2G514362, GRMZM2G514812, GRMZM2G516421, GRMZM2G517408, GRMZM2G520254, GRMZM2G520903, GRMZM2G522241, GRMZM2G522693, GRMZM2G527387,
GRMZM2G529822, GRMZM2G531699, GRMZM2G532534, GRMZM2G532939, GRMZM2G534116, GRMZM2G535623, GRMZM2G540322, GRMZM2G540511, GRMZM2G542847, GRMZM2G542990, GRMZM2G546081, GRMZM2G546315, GRMZM2G552469, GRMZM2G552706, GRMZM2G552793, GRMZM2G553675, GRMZM2G554653, GRMZM2G554914, GRMZM2G554962, GRMZM2G556131, GRMZM2G569356, GRMZM2G570109, GRMZM2G574181, GRMZM2G575766, GRMZM2G576804,
GRMZM2G577723, GRMZM2G578572, GRMZM2G580853, GRMZM2G590450, GRMZM2G590885, GRMZM2G700021, GRMZM2G700086, GRMZM2G700366, GRMZM2G700563, GRMZM2G700565, GRMZM2G700794, GRMZM2G700880, GRMZM2G700891, GRMZM2G700954, GRMZM2G700995, GRMZM2G701429, GRMZM2G701461, GRMZM2G701469, GRMZM2G701594, GRMZM2G701596, GRMZM2G701600, GRMZM2G701807, GRMZM2G701809, GRMZM2G702103, GRMZM2G702235,
GRMZM2G702503, GRMZM2G702517, GRMZM2G702564, GRMZM2G702739, GRMZM2G702743, GRMZM2G702747, GRMZM2G702749, GRMZM2G702811, GRMZM2G703307, GRMZM2G703354, GRMZM2G703552, GRMZM2G703561, GRMZM2G703644, GRMZM2G703646, GRMZM2G703701, GRMZM2G703824, GRMZM2G703832, GRMZM2G703834, GRMZM2G703838, GRMZM2G704032, GRMZM2G704100, GRMZM2G704150, GRMZM2G704345, GRMZM2G704361, GRMZM2G704428,
GRMZM2G704444, GRMZM5G800112, GRMZM5G800835, GRMZM5G800925, GRMZM5G802354, GRMZM5G802360, GRMZM5G802403, GRMZM5G803276, GRMZM5G804327, GRMZM5G804773, GRMZM5G805293, GRMZM5G805351, GRMZM5G805387, GRMZM5G805940, GRMZM5G807619, GRMZM5G807639, GRMZM5G808350, GRMZM5G808899, GRMZM5G809869, GRMZM5G810727, GRMZM5G813795, GRMZM5G814808, GRMZM5G816031, GRMZM5G816228, GRMZM5G817046,
GRMZM5G818186, GRMZM5G819320, GRMZM5G819999, GRMZM5G820163, GRMZM5G821006, GRMZM5G821482, GRMZM5G821828, GRMZM5G822180, GRMZM5G822401, GRMZM5G822563, GRMZM5G822677, GRMZM5G823629, GRMZM5G825110, GRMZM5G825231, GRMZM5G825524, GRMZM5G825707, GRMZM5G825935, GRMZM5G827398, GRMZM5G827496, GRMZM5G827566, GRMZM5G827575, GRMZM5G828179, GRMZM5G828460, GRMZM5G828488, GRMZM5G828783,
GRMZM5G829597, GRMZM5G829955, GRMZM5G830457, GRMZM5G830932, GRMZM5G831486, GRMZM5G831540, GRMZM5G832175, GRMZM5G832248, GRMZM5G832565, GRMZM5G833153, GRMZM5G833253, GRMZM5G833563, GRMZM5G834380, GRMZM5G835213, GRMZM5G836429, GRMZM5G836606, GRMZM5G836910, GRMZM5G838388, GRMZM5G838435, GRMZM5G838754, GRMZM5G839920, GRMZM5G839976, GRMZM5G841142, GRMZM5G841594, GRMZM5G841693,
GRMZM5G842103, GRMZM5G842214, GRMZM5G842306, GRMZM5G842963, GRMZM5G843216, GRMZM5G843478, GRMZM5G843893, GRMZM5G844123, GRMZM5G847530, GRMZM5G847615, GRMZM5G847707, GRMZM5G848205, GRMZM5G848550, GRMZM5G849284, GRMZM5G850657, GRMZM5G851347, GRMZM5G851485, GRMZM5G851708, GRMZM5G852028, GRMZM5G853717, GRMZM5G853905, GRMZM5G856200, GRMZM5G856306, GRMZM5G856738, GRMZM5G857132,
GRMZM5G857327, GRMZM5G857351, GRMZM5G858094, GRMZM5G858880, GRMZM5G859330, GRMZM5G859388, GRMZM5G860120, GRMZM5G861269, GRMZM5G861307, GRMZM5G861900, GRMZM5G862109, GRMZM5G862325, GRMZM5G862959, GRMZM5G863105, GRMZM5G863375, GRMZM5G864319, GRMZM5G864815, GRMZM5G865576, GRMZM5G865769, GRMZM5G866420, GRMZM5G866627, GRMZM5G866734, GRMZM5G866758, GRMZM5G866832, GRMZM5G867390,
GRMZM5G867613, GRMZM5G867888, GRMZM5G867983, GRMZM5G869411, GRMZM5G872150, GRMZM5G872412, GRMZM5G873779, GRMZM5G873972, GRMZM5G874082, GRMZM5G875038, GRMZM5G876160, GRMZM5G876811, GRMZM5G877275, GRMZM5G877388, GRMZM5G877649, GRMZM5G877956, GRMZM5G879127, GRMZM5G879586, GRMZM5G880025, GRMZM5G880966, GRMZM5G881294, GRMZM5G881498, GRMZM5G881846, GRMZM5G882080, GRMZM5G882140,
GRMZM5G882980, GRMZM5G886185, GRMZM5G886765, GRMZM5G886969, GRMZM5G887396, GRMZM5G887647, GRMZM5G887672, GRMZM5G887750, GRMZM5G888034, GRMZM5G890815, GRMZM5G890871, GRMZM5G891969, GRMZM5G893974, GRMZM5G894110, GRMZM5G894515, GRMZM5G895175, GRMZM5G896413, GRMZM5G896859, GRMZM5G898915, GRMZM6G007923, GRMZM6G194106, GRMZM6G399977, GRMZM6G404540, GRMZM6G587571, GRMZM6G591706,
GRMZM6G685663, GRMZM6G901724, GRMZM6G907181, GRMZM6G933659, HMT-3, lox6, mbd111, mbd123, MIR164a, MIR169h, MIR169k, MIR396h, NNR1, ORRM1, PPR10, sbp5, sm2, TAC1

Family: Dof
